Organism: Homo sapiens

Components:
1. CLEC4C (C-type lectin domain family 4 member C, UniProt Q8WTT0)
2. REV1 (Translesion synthesis protein REV1, UniProt Q9UBZ9)

hu.MAP: huMAP3_05701.1
Evidence: machine learning method evidence used in automatic assertion (ECO:0008004)

Complex: Predicted complex CLEC4C-REV1
Complex Portal accession: CPX-15201